Organism: Calamus simplicifolius
Source: MapMan bin assignment (PLAZA 5.0)

Genes assigned to this bin (4):
CALSI_Maker00044674, CALSI_Maker00035984, CALSI_Maker00020198, CALSI_Maker00020192

MapMan bin: Solute transport > channels > VIC superfamily > cation channel (DMI1)
Identifier: 24.3.2.5
Parent bin: Solute transport > channels > VIC superfamily
